UMP biosynthesis via de novo pathway in Usitatibacter palustris

Class: Pyrimidine metabolism. Proteins placed by automatic annotation (unreviewed entries).

Sub-pathway: (S)-dihydroorotate from bicarbonate
Step 1 of 3: carbamoyl-phosphate synthase (glutamine-hydrolyzing) (EC 6.3.5.5); glutaminase (EC 3.5.1.2). Genes: carA_2 (DSM104440_02933, A0A6M4HC65)
  hydrogencarbonate + L-glutamine + 2 ATP + H2O = carbamoyl phosphate + L-glutamate + 2 ADP + phosphate + 2 H(+) [RHEA:18633]
  L-glutamine + H2O = L-glutamate + NH4(+) [RHEA:15889]
Step 1 of 3: carbamoyl-phosphate synthase (glutamine-hydrolyzing) (EC 6.3.5.5); carbamoyl-phosphate synthase (ammonia) (EC 6.3.4.16). Genes: carB (DSM104440_02932, A0A6M4HBW9)
  hydrogencarbonate + L-glutamine + 2 ATP + H2O = carbamoyl phosphate + L-glutamate + 2 ADP + phosphate + 2 H(+) [RHEA:18633]
  hydrogencarbonate + NH4(+) + 2 ATP = carbamoyl phosphate + 2 ADP + phosphate + 2 H(+) [RHEA:18029]
Step 2 of 3: aspartate carbamoyltransferase (EC 2.1.3.2). Genes: pyrB (DSM104440_03713, A0A6M4HFQ6)
  carbamoyl phosphate + L-aspartate = N-carbamoyl-L-aspartate + phosphate + H(+) [RHEA:20013]
Step 3 of 3: dihydroorotase (EC 3.5.2.3). Genes: pyrC (DSM104440_00624, A0A6M4H5M7)
  (S)-dihydroorotate + H2O = N-carbamoyl-L-aspartate + H(+) [RHEA:24296]

Sub-pathway: orotate from (S)-dihydroorotate (quinone route)
Step 1 of 1: dihydroorotate dehydrogenase (quinone) (EC 1.3.5.2). Genes: pyrD (DSM104440_02441, A0A6M4H7J9)
  (S)-dihydroorotate + a quinone = orotate + a quinol [RHEA:30187]

Sub-pathway: UMP from orotate
Step 1 of 2: orotate phosphoribosyltransferase (EC 2.4.2.10). Genes: pyrE (DSM104440_03669, A0A6M4HE92)
  orotidine 5'-phosphate + diphosphate = orotate + 5-phospho-alpha-D-ribose 1-diphosphate [RHEA:10380]
Step 2 of 2: orotidine-5'-phosphate decarboxylase (EC 4.1.1.23). Genes: pyrF (DSM104440_02357, A0A6M4H7G3)
  orotidine 5'-phosphate + H(+) = UMP + CO2 [RHEA:11596]
